tRNA modification in Rhodoplanes Z2-YC6860

Genome GCF_001579845.1 (Alphaproteobacteria); 42 of 67 orthologous groups present.

- DusA, tRNA-dihydrouridine synthase (COG0042; EC 1.3.1.91): RHPLAN_RS16650 (WP_084245057.1, 331 aa), RHPLAN_RS21390 (WP_068021679.1, 340 aa)
- MiaA, tRNA A37 N6-isopentenylltransferase MiaA (COG0324; EC 2.5.1.75): RHPLAN_RS30910 (WP_068026626.1, 321 aa)
- MiaB, tRNA A37 methylthiotransferase MiaB (COG0621; EC 2.8.4.3): RHPLAN_RS00505 (WP_068012941.1, 466 aa), RHPLAN_RS02490 (WP_068013529.1, 406 aa), RHPLAN_RS19415 (WP_068020982.1, 454 aa)
- TsaB, tRNA A37 threonylcarbamoyladenosine modification protein TsaB (COG1214): RHPLAN_RS00415 (WP_068012914.1, 227 aa)
- TsaC, tRNA A37 threonylcarbamoyladenosine synthetase subunit TsaC/SUA5/YrdC (COG0009; EC 2.7.7.87): RHPLAN_RS13680 (WP_068018656.1, 340 aa)
- TsaD, tRNA A37 threonylcarbamoyltransferase TsaD (COG0533; EC 2.3.1.234): RHPLAN_RS00895 (WP_068013066.1, 358 aa)
- TsaE, tRNA A37 threonylcarbamoyladenosine biosynthesis protein TsaE (COG0802): RHPLAN_RS01800 (WP_237180024.1, 539 aa)
- Trm11, tRNA G10 N-methylase Trm11 (COG1041; EC 2.1.1.214): RHPLAN_RS33815 (WP_157100651.1, 246 aa)
- TrmB, tRNA G46 N7-methylase TrmB (COG0220; EC 2.1.1.33): RHPLAN_RS00540 (WP_068012950.1, 230 aa)
- TrmD, tRNA G37 N-methylase TrmD (COG0336; EC 2.1.1.228): RHPLAN_RS02450 (WP_068013515.1, 239 aa)
- MnmA, tRNA U34 2-thiouridine synthase MnmA/TrmU, contains the PP-loop ATPase domain (COG0482; EC 2.8.1.13): RHPLAN_RS31650 (WP_068027000.1, 382 aa)
- MnmE, tRNA U34 5-carboxymethylaminomethyl modifying GTPase MnmE/TrmE (COG0486): RHPLAN_RS01240 (WP_068030339.1, 448 aa)
- MnmG, tRNA U34 5-carboxymethylaminomethyl modifying enzyme MnmG/GidA (COG0445): RHPLAN_RS01235 (WP_068013164.1, 622 aa)
- PcnB, tRNA nucleotidyltransferase/poly(A) polymerase (COG0617; EC 2.7.7.72): RHPLAN_RS13185 (WP_068018421.1, 416 aa)
- QueA, S-adenosylmethionine:tRNA-ribosyltransferase-isomerase (queuine synthetase) (COG0809; EC 2.4.99.17): RHPLAN_RS18920 (WP_068020804.1, 359 aa)
- QueC, 7-cyano-7-deazaguanine synthase (queuosine biosynthesis) (COG0603; EC 6.3.4.20): RHPLAN_RS22035 (WP_237179887.1, 236 aa)
- QueD, 6-pyruvoyl-tetrahydropterin synthase (COG0720; EC 4.1.2.50): RHPLAN_RS16075 (WP_068019805.1, 133 aa), RHPLAN_RS20520 (WP_068021367.1, 118 aa)
- QueE, 7-carboxy-7-deazaguanine synthase NrdG/QueE (COG0602; EC:4.3.99.3): RHPLAN_RS20525 (WP_068021369.1, 243 aa)
- QueFC, NADPH-dependent 7-cyano-7-deazaguanine reductase QueF, C-terminal domain (COG0780; EC 1.7.1.13): RHPLAN_RS21295 (WP_068021641.1, 161 aa)
- QueG, Epoxyqueuosine reductase QueG (queuosine biosynthesis) (COG1600; EC 1.17.99.6): RHPLAN_RS01680 (WP_068030392.1, 389 aa)
- SpoU, tRNA G18 (ribose-2'-O)-methylase SpoU (COG0566; EC 2.1.1.34): RHPLAN_RS22935 (WP_068022439.1, 286 aa), RHPLAN_RS23175 (WP_068022564.1, 248 aa)
- TadA, tRNA(Arg) A34 adenosine deaminase TadA (COG0590; EC 3.5.4.33): RHPLAN_RS08260 (WP_068015874.1, 147 aa), RHPLAN_RS09830 (WP_068016630.1, 156 aa), RHPLAN_RS27965 (WP_068025189.1, 221 aa)
- RluF, tRNA(Tyr)-35 pseudouridylate synthase RluF (COG1187): RHPLAN_RS38265 (WP_237180083.1, 424 aa)
- Tgt, Queuine/archaeosine tRNA-ribosyltransferase (COG0343; EC 2.4.2.29): RHPLAN_RS18925 (WP_068020806.1, 377 aa)
- TiaS, tRNA(Ile2) C34 agmatinyltransferase TiaS (COG1571; EC 6.3.4.22): RHPLAN_RS20625 (WP_068021403.1, 210 aa)
- TilS, tRNA(Ile)-lysidine synthase TilS/MesJ or tRNA-C32 2-thiocytidine synthase TtcA (COG0037; EC 6.3.4.19;EC 2.8.1.-): RHPLAN_RS10155 (WP_068016805.1, 360 aa)
- Trm4, tRNA-C34 or C48 C5-methylase Trm4/Trm9 (COG0144; EC:2.1.1.229;EC 2.1.1.-): RHPLAN_RS00945 (WP_068013082.1, 450 aa), RHPLAN_RS24580 (WP_068023365.1, 434 aa)
- Trm5, tRNA-G37 N-methylase Trm5 (COG2520; EC 2.1.1.228): RHPLAN_RS28830 (WP_084245794.1, 278 aa)
- Trm7, tRNA-C32/G34 (ribose-2'-O)-methylase Trm7 (COG0293; EC 2.1.1.205): RHPLAN_RS24635 (WP_068023396.1, 231 aa)
- TrmA, tRNA/tmRNA/rRNA uracil-C5-methylase, TrmA/RlmC/RlmD family (COG2265; EC 2.1.1.35;EC 2.1.1.189;EC 2.1.1.190): RHPLAN_RS14115 (WP_068018878.1, 413 aa)
- TrmFO, Folate-dependent tRNA-U54 methylase TrmFO/GidA (COG1206; EC 2.1.1.74): RHPLAN_RS18580 (WP_198165083.1, 470 aa)
- TrmJ, tRNA-C32,U32 (ribose-2'-O)-methylase TrmJ or a related methyltransferase (COG0565; EC 2.1.1.200): RHPLAN_RS26000 (WP_068024126.1, 402 aa)
- Dcm, tRNA-C38 C5-methylase DNMT2/TRDMT1 (COG0270; EC 2.1.1.204): RHPLAN_RS38815 (WP_084246119.1, 316 aa)
- CmoB, tRNA-U34 carboxymethyltransferase CmoB (COG0500; EC 2.5.1.-): RHPLAN_RS10365 (WP_068016917.1, 232 aa), RHPLAN_RS27260 (WP_068024821.1, 210 aa)
- CmoM, tRNA-U34 5-carboxymethoxyuridine methylase CmoM (COG2227; EC:2.1.1.-): RHPLAN_RS03860 (WP_068013995.1, 250 aa), RHPLAN_RS05435 (WP_068014552.1, 514 aa), RHPLAN_RS11185 (WP_068017366.1, 667 aa), RHPLAN_RS24480 (WP_068031772.1, 197 aa), RHPLAN_RS27150 (WP_068024757.1, 493 aa), RHPLAN_RS27330 (WP_068024854.1, 249 aa), RHPLAN_RS28040 (WP_068025225.1, 230 aa), RHPLAN_RS28050 (WP_198164528.1, 267 aa), RHPLAN_RS28715 (WP_198164538.1, 211 aa), RHPLAN_RS35150 (WP_068028779.1, 843 aa)
- TapT, tRNA-U47 aminocarboxypropyltransferase TapT (COG1187; EC:2.5.1.25): RHPLAN_RS38265 (WP_237180083.1, 424 aa)
- TrmL, tRNA(Leu) C34 or U34 (ribose-2'-O)-methylase TrmL, contains SPOUT domain (COG0219; EC 2.1.1.207): RHPLAN_RS13220 (WP_068018437.1, 153 aa)
- TrmN6, tRNA1(Val) A37 N6-methylase TrmN6 (COG4123; EC 2.1.1.223): RHPLAN_RS13465 (WP_068031136.1, 261 aa)
- TrmO, tRNA (Thr-GGU) A37 N6-methylase (COG1720; EC 2.1.1.-): RHPLAN_RS12865 (WP_068018241.1, 167 aa)
- TrmR, tRNA 5-hydroxyU34 O-methylase TrmR/YrrM (COG4122; EC 2.1.1.-): RHPLAN_RS24780 (WP_237179909.1, 197 aa)
- TruA, tRNA-U38,U39,U40 pseudouridine synthase TruA (COG0101; EC 5.4.99.12): RHPLAN_RS35795 (WP_068029099.1, 245 aa)
- TruB, tRNA-U55 pseudouridine synthase TruB (COG0130; EC 5.4.99.25): RHPLAN_RS00575 (WP_157099982.1, 365 aa)
Not found in this genome: MiaE (COG4445), TcdA (COG1179), Bud32 (COG3642), Pcc1 (COG2892), MnmC (COG4121), CCA1 (COG1746), Cgi121 (COG1617), Gcd14 (COG2519), Pus10 (COG1258), SEN2 (COG1676), SelU (COG2603), Tan1 (COG1818), Thg1 (COG4021), TmcA (COG1444), TmcAL (COG1323), Trl1 (COG5324), TrmK (COG2384), TrmY (COG1901), Trm1 (COG1867), Trm10 (COG2419), Trm14 (COG0116), TruD (COG0585), Tyw1 (COG0731), Tyw3 (COG1590),  (COG2117)
